Organism: Cucurbita moschata. Proteins placed by automatic annotation (unreviewed entries).

Sub-pathway: L-tryptophan from chorismate
Step 4 of 5: indole-3-glycerol-phosphate synthase (EC 4.1.1.48). Genes: LOC111455095 (A0A6J1GK41)
  1-(2-carboxyphenylamino)-1-deoxy-D-ribulose 5-phosphate + H(+) = (1S,2R)-1-C-(indol-3-yl)glycerol 3-phosphate + CO2 + H2O [RHEA:23476]
Step 5 of 5: tryptophan synthase (EC 4.2.1.20). Genes: LOC111439260 (A0A6J1EXE2), LOC111445435 (A0A6J1FH74), LOC111446398 (A0A6J1FJV9), LOC111457067 (A0A6J1GSL9), LOC111457069 (A0A6J1GTV6), LOC111463818 (A0A6J1HHZ8)
  (1S,2R)-1-C-(indol-3-yl)glycerol 3-phosphate + L-serine = D-glyceraldehyde 3-phosphate + L-tryptophan + H2O [RHEA:10532]

Not placed at a step:
Other members. Genes: LOC111445014 (A0A6J1FFI0), LOC111447745 (A0A6J1FPZ3), LOC111451650 (A0A6J1G866)

Pathway: L-tryptophan biosynthesis (amino-acid biosynthesis) in Cucurbita moschata.
